L-lysine degradation via saccharopine pathway in Azospirillum humicireducens

Class: Amino-acid degradation. Proteins placed by automatic annotation (unreviewed entries).

Sub-pathway: glutaryl-CoA from L-lysine
Step 6 of 6: dihydrolipoyllysine-residue succinyltransferase (EC 2.3.1.61). Genes: A6A40_00790 (A0A160JD11)
  N(6)-[(R)-dihydrolipoyl]-L-lysyl-[protein] + succinyl-CoA = N(6)-[(R)-S(8)-succinyldihydrolipoyl]-L-lysyl-[protein] + CoA [RHEA:15213]
